A KEGG organism pathway
Organism: Antarctobacter heliothermus (Prokaryotes > Bacteria > Alphaproteobacteria > Antarctobacter)
Projected from a reference pathway through KEGG orthologs, so not all of it need apply to this organism.

Reactions:
Urea => CO2. Urea + H2O <=> CO2 + 2 Ammonia (R00131, EC 3.5.1.5). Catalysed by urease subunit alpha: ureC (ANTHELSMS3_00307); urease subunit beta: ureB (ANTHELSMS3_00310); urease subunit gamma: ureA (ANTHELSMS3_00312).
Urea-1-carboxylate => CO2. Urea-1-carboxylate + H2O <=> 2 CO2 + 2 Ammonia (R00005, EC 3.5.1.54). Catalysed by allophanate hydrolase: ANTHELSMS3_01746, ANTHELSMS3_01748.
Urea => HCO3-. Urea + 2 H2O <=> HCO3- + 2 Ammonia (R13420, EC 3.5.1.5). Catalysed by urease subunit alpha: ureC; urease subunit beta: ureB; urease subunit gamma: ureA.
1-Carboxybiuret => Urea-1,3-dicarboxylate. 1-Carboxybiuret + H2O <=> Urea-1,3-dicarboxylate + Ammonia (R12333, EC 3.5.1.131). Catalysed by 1-carboxybiuret hydrolase: ANTHELSMS3_01752.
Biuret => Urea-1-carboxylate. Biuret + H2O <=> Urea-1-carboxylate + Ammonia (R05563, EC 3.5.1.84). Catalysed by biuret amidohydrolase: ANTHELSMS3_01744, ANTHELSMS3_01759, ANTHELSMS3_01760, ANTHELSMS3_03653.

The pathway described above: Atrazine degradation - Antarctobacter heliothermus
KEGG pathway aht00791
Class: Metabolism > Xenobiotics biodegradation and metabolism
